A KEGG organism pathway
Organism: Streptomyces alboflavus (Prokaryotes > Bacteria > Actinomycetota > Streptomyces)
Genes are placed on KEGG's reference pathway by orthology. The organism may not use every step.

## Reactions
Phosphoenolpyruvate <=> 3-Phosphonopyruvate (R00661, EC 5.4.2.9). Catalysed by phosphoenolpyruvate phosphomutase: pepM (SMD44_04407).
3-Phosphonopyruvate => Phosphonoacetaldehyde. 3-Phosphonopyruvate <=> Phosphonoacetaldehyde + CO2 (R04053, EC 4.1.1.82). Catalysed by phosphonopyruvate decarboxylase: SMD44_04408.
N-Monomethyl-2-aminoethylphosphonate => Phosphonoacetaldehyde. N-Monomethyl-2-aminoethylphosphonate + Oxygen + H2O <=> Phosphonoacetaldehyde + Methylamine + Hydrogen peroxide (R13384, EC 1.5.3.27). Catalysed by 2-(methylaminoethyl)phosphonate oxidase: SMD44_03165.
2-Aminoethylphosphonate => Phosphonoacetaldehyde. 2-Aminoethylphosphonate + Oxygen + H2O <=> Phosphonoacetaldehyde + Ammonia + Hydrogen peroxide (R13389, EC 1.5.3.27). Catalysed by 2-(methylaminoethyl)phosphonate oxidase: SMD44_03165.

The pathway described above: Phosphonate and phosphinate metabolism - Streptomyces alboflavus
KEGG pathway salf00440
Class: Metabolism > Metabolism of other amino acids
